UMP biosynthesis via de novo pathway in Candidatus Borkfalkia ceftriaxoniphila

Class: Pyrimidine metabolism. Proteins placed by automatic annotation (unreviewed entries).

Sub-pathway: (S)-dihydroorotate from bicarbonate
Step 1 of 3: carbamoyl-phosphate synthase (glutamine-hydrolyzing) (EC 6.3.5.5); glutaminase (EC 3.5.1.2). Genes: carA (ESZ91_00505, A0A4Q2KBM9)
  hydrogencarbonate + L-glutamine + 2 ATP + H2O = carbamoyl phosphate + L-glutamate + 2 ADP + phosphate + 2 H(+) [RHEA:18633]
  L-glutamine + H2O = L-glutamate + NH4(+) [RHEA:15889]
Step 1 of 3: carbamoyl-phosphate synthase (glutamine-hydrolyzing) (EC 6.3.5.5); carbamoyl-phosphate synthase (ammonia) (EC 6.3.4.16). Genes: carB (ESZ91_00500, A0A4Q2KCC0)
  hydrogencarbonate + L-glutamine + 2 ATP + H2O = carbamoyl phosphate + L-glutamate + 2 ADP + phosphate + 2 H(+) [RHEA:18633]
  hydrogencarbonate + NH4(+) + 2 ATP = carbamoyl phosphate + 2 ADP + phosphate + 2 H(+) [RHEA:18029]
Step 2 of 3: aspartate carbamoyltransferase (EC 2.1.3.2). Genes: pyrB (ESZ91_09195, A0A4Q2K8I0)
  carbamoyl phosphate + L-aspartate = N-carbamoyl-L-aspartate + phosphate + H(+) [RHEA:20013]
Step 3 of 3: dihydroorotase (EC 3.5.2.3). Genes: pyrC (ESZ91_09190, A0A4Q2K8B9)
  (S)-dihydroorotate + H2O = N-carbamoyl-L-aspartate + H(+) [RHEA:24296]

Sub-pathway: orotate from (S)-dihydroorotate (NAD(+) route)
Step 1 of 1: dihydroorotate dehydrogenase (NAD(+)) (EC 1.3.1.14). Genes: pyrD (ESZ91_09170, A0A4Q2K631)
  (S)-dihydroorotate + NAD(+) = orotate + NADH + H(+) [RHEA:13513]
  (S)-dihydroorotate + A = orotate + AH2 [RHEA:18073]

Sub-pathway: UMP from orotate
Step 1 of 2: orotate phosphoribosyltransferase (EC 2.4.2.10). Genes: pyrE (ESZ91_09185, A0A4Q2K5Q4)
  orotidine 5'-phosphate + diphosphate = orotate + 5-phospho-alpha-D-ribose 1-diphosphate [RHEA:10380]
Step 2 of 2: orotidine-5'-phosphate decarboxylase (EC 4.1.1.23). Genes: pyrF (ESZ91_09180, A0A4Q2K861)
  orotidine 5'-phosphate + H(+) = UMP + CO2 [RHEA:11596]
